MapMan bin: Carbohydrate metabolism > fermentation > acetic acid biosynthesis > alcohol dehydrogenase (ADH)
Species: Phyllostachys edulis
Database: MapMan bin assignment (PLAZA 5.0)
Identifier: 3.11.1.2
Parent bin: Carbohydrate metabolism > fermentation > acetic acid biosynthesis

Genes assigned to this bin (3):
- PH02Gene33379
- PH02Gene33378
- PH02Gene33381
